D-alanine biosynthesis in Oceanospirillum linum

Class: Amino-acid biosynthesis. Proteins placed by automatic annotation (unreviewed entries).

Sub-pathway: D-alanine from L-alanine
Step 1 of 1: alanine racemase (EC 5.1.1.1). Genes: BTA35_0201470 (A0A1T1HES7)
  L-alanine = D-alanine [RHEA:20249]
